Organism: Afipia carboxidovorans OM5. Proteins placed by automatic annotation (unreviewed entries).

Sub-pathway: UDP-alpha-D-glucuronate from UDP-alpha-D-glucose
Step 1 of 1: UDP-glucose 6-dehydrogenase (EC 1.1.1.22). Genes: rkpK2 (OCA5_c19070, B6JEC0), rkpK1 (OCA5_c05770, B6JJS2)
  UDP-alpha-D-glucose + 2 NAD(+) + H2O = UDP-alpha-D-glucuronate + 2 NADH + 3 H(+) [RHEA:23596]

Pathway: UDP-alpha-D-glucuronate biosynthesis (nucleotide-sugar biosynthesis) in Afipia carboxidovorans OM5.
